# Nucleotide metabolism > purines > extracellular ATP > adenine uptake transporter (AZG)

Organism: Sequoiadendron giganteum
Source: MapMan bin assignment (PLAZA 5.0)

Genes assigned to this bin (1):
- SEGI_28716

Identifier: 6.1.6.5
Parent bin: Nucleotide metabolism > purines > extracellular ATP
